Methylglyoxal degradation in Aeromonas cavernicola

Class: Secondary metabolite metabolism. Proteins placed by automatic annotation (unreviewed entries).

Sub-pathway: (R)-lactate from methylglyoxal
Step 1 of 2: lactoylglutathione lyase (EC 4.4.1.5). Genes: gloA (CUC53_15410, A0A2H9U1J5)
  (R)-S-lactoylglutathione = methylglyoxal + glutathione [RHEA:19069]
Step 2 of 2: hydroxyacylglutathione hydrolase (EC 3.1.2.6). Genes: gloB (CUC53_09585, A0A2H9U4S0)
  an S-(2-hydroxyacyl)glutathione + H2O = a 2-hydroxy carboxylate + glutathione + H(+) [RHEA:21864]
